Mycolic acid biosynthesis - Litorivicinus lipolyticus
KEGG pathway llp00074
Organism: Litorivicinus lipolyticus (Prokaryotes > Bacteria > other Gammaproteobacteria > Litorivicinus)
Projected from a reference pathway through KEGG orthologs, so not all of it need apply to this organism.
Class: Metabolism > Lipid metabolism

[Reactions]
- Malonyl-CoA + Acyl-carrier protein => Malonyl-[acyl-carrier protein]. Malonyl-CoA + Acyl-carrier protein <=> CoA + Malonyl-[acyl-carrier protein] (R01626, EC 2.3.1.39). Catalysed by [acyl-carrier-protein] S-malonyltransferase: fabD (GH975_04320).
- Apo-[acyl-carrier protein] => Acyl-carrier protein. CoA + Apo-[acyl-carrier protein] <=> Adenosine 3',5'-bisphosphate + Acyl-carrier protein (R01625, EC 2.7.8.7). Catalysed by holo-[acyl-carrier protein] synthase: acpS (GH975_09155).

[Other genes on the map]
- acpP (GH975_04330): acyl carrier protein [K02078]
